# Tight junction - Carettochelys insculpta (pitted-shelled turtle)
KEGG pathway ciz04530
Organism: Carettochelys insculpta (pitted-shelled turtle) (Eukaryotes > Animals > Reptiles > Testudines)
Projected from a reference pathway through KEGG orthologs, so not all of it need apply to this organism.
Only part of this genome's gene assignments is listed here.
Class: Cellular Processes > Cellular community - eukaryotes

Tight junctions (TJs) are essential for establishing a selectively permeable barrier to diffusion through the paracellular space between neighboring cells. TJs are composed of at least three types of transmembrane protein -occludin, claudin and junctional adhesion molecules (JAMs)- and a cytoplasmic 'plaque' consisting of many different proteins that form large complexes. These are proposed to be involved in junction assembly, barrier regulation, cell polarity, gene transcription, and other pathways.

Interactions and regulation (reference wiring, genes placed by orthology):
  CRB3 binds PARD6G/PARD6A/PARD6B and PALS1.
  PARD6G/PARD6A/PARD6B binds PALS1 and PRKCI/PRKCZ.
  PRKCI/PRKCZ binds AMOT/AMOTL1/AMOTL2.
  PRKCI/PRKCZ activates PARD3 and LLGL1/LLGL2 by phosphorylation.
  AMOT/AMOTL1/AMOTL2 inhibits ARHGAP17.
  ARHGAP17 inhibits CDC42 and RAC1.
  PARD3 inhibits TIAM1.
  TIAM1 activates RAC1.
  LLGL1/LLGL2 binds DLG1 and SCRIB.
  PALS1 binds MPP4, PATJ and MPDZ.
  PATJ binds AMOT/AMOTL1/AMOTL2.
  MPDZ binds AMOT/AMOTL1/AMOTL2.
  CDC42 activates PARD6G/PARD6A/PARD6B.
  PPP2CB group (PPP2CB, PPP2R1A, PPP2R2A, PPP2R2C, PPP2R2D, PPP2R2B) inhibits PRKCI/PRKCZ by dephosphorylation.
  NF2/142022945 [NF2] inhibits AMOT/AMOTL1/AMOTL2.
  CLDN19 group (CLDN19, CLDN25, CLDN7, CLDN10, CLDN15, CLDN14, CLDN12, CLDN20, CLDN22, CLDN1, CLDN16, CLDN18, CLDN11, CLDN2, CLDN5, CLDN3, CLDN4, 142001267 [CLDN], 142006844 [CLDN], 142006845 [CLDN], 142006936 [CLDN], 142009354 [CLDN], 142010799 [CLDN], 142012199 [CLDN], 142015055 [CLDN], 142015057 [CLDN], 142018431 [CLDN], 142023066 [CLDN], 142025537 [CLDN]) binds CLDN19 group.
  CLDN19 group binds TJP3 and PARD3.
  TJP3 binds PATJ.
  OCLN/142002128 [OCLN] binds OCLN/142002128 [OCLN].
  OCLN/142002128 [OCLN] binds PARD3.
  F11R/JAM2/JAM3 binds F11R/JAM2/JAM3.
  F11R/JAM2/JAM3 binds PARD3.
  POPDC3 binds POPDC3.
  TJAP1 binds the complex of DLG3 + DLG2.
  CGN activates GATA4.
  CGN inhibits ARHGEF2.
  ARHGEF2 activates RHOA/142025092 [RHOA].
  RHOA/142025092 [RHOA] activates GATA4.
  GATA4 induces expression of CLDN19 group.
  NEDD4/NEDD4L ubiquitinates DLG3.
  MARVELD3/142008679 [MARVELD3] binds MARVELD3/142008679 [MARVELD3].
  MARVELD3/142008679 [MARVELD3] inhibits MAP3K1.
  MAP3K1 activates MAPK10/MAPK8/MAPK9 by phosphorylation.
  MAPK10/MAPK8/MAPK9 activates JUN by phosphorylation.
  JUN induces expression of 142024621 [CD1]/142024702 [CD1]/142025132 [CD1].
  CFTR binds NHERF1.
  NHERF1 binds EZR/RDX/MSN.
  EZR/RDX/MSN binds ACTB group (ACTB, ACTG1, ACTL8, 142019544 [ACTB_G1], 142019622 [ACTB_G1]).
  CGNL1 inhibits ARHGEF2.
  The complex of CDK4 + SYMPK + YBX3 binds CDK4.
  The complex of CDK4 + SYMPK + YBX3 activates CCND1.
  The complex of CDK4 + SYMPK + YBX3 induces expression of PCNA.
  The complex of CDK4 + SYMPK + YBX3 represses expression of ERBB2 and RUNX1.
  Calcium cation activates MAP3K5.
  MAP3K5 activates MAP2K7.
  MAP2K7 activates MAPK10/MAPK8/MAPK9.
  MAPK10/MAPK8/MAPK9 activates SRC.
  SRC activates OCLN/142002128 [OCLN] by phosphorylation.
  PRKCE activates EZR/RDX/MSN by phosphorylation.
  PPP2CB group inhibits OCLN/142002128 [OCLN] by dephosphorylation.
  CTTN/142007573 [CTTN] binds ACTR2 group (ACTR2, ACTR3B, ACTR3, ARPC5, ARPC5L, ARPC4, ARPC3, ARPC1B, ARPC1A, ARPC2, 142019062 [ACTR2]), ACTB group and WHAMM/WAS.
  CGN binds ARHGEF18.
  ARHGEF18 activates RHOA/142025092 [RHOA].
  ARHGEF18 binds PATJ.
  RHOA/142025092 [RHOA] activates ROCK1/ROCK2.
  ROCK1/ROCK2 activates MYL2.
  The complex of ACTR2 group + ACTB group + WHAMM/WAS binds ACTR2 group.
  PARD3 activates PATJ.
  RAB13 inhibits PRKACA/PRKACB.
  PRKACA/PRKACB activates VASP by phosphorylation.
  IGSF5 binds IGSF5.
  IGSF5 binds MAGI1.
  MAGI1 binds SYNPO and ACTN1/ACTN4.
  ACTN1/ACTN4 binds MICALL2.
  MICALL2 binds RAB8A/RAB8B and RAB13.
  PRKCI/PRKCZ inhibits 142008724 [EPB41L4B] by phosphorylation.
  PRKCI/PRKCZ binds PARD6G/PARD6A/PARD6B.
  PRKCI/PRKCZ activates STK11 by phosphorylation.
  142008724 [EPB41L4B] activates ARHGEF18.
  STK11 activates PRKAA1 group (PRKAA1, PRKAA2, PRKAB2, PRKAB1, PRKAG1, PRKAG2, PRKAG3) by phosphorylation.
  STK11 activates ARHGEF18.
  PRKAA1 group indirectly activates MYL2 by phosphorylation.
  MYL2 activates MYH9 group (MYH9, MYH11, MYH10, MYL6, MYL9, 142025196 [MYH9s], 142003462 [MYL6]).
  ACTB group binds SYNPO and ACTN1/ACTN4.
  OCEL1/MARVELD2 binds OCEL1/MARVELD2.
  F11R binds F11R.
  F11R binds AFDN.
  AFDN binds TJP2 and RAP1A.
  RAP1A indirectly activates ITGB1.
  TJP2 binds RAPGEF2.
  F11R binds RAPGEF6 and TJP2.
  RAPGEF6 activates RAP1A.
  CDC42 activates WHAMM/WAS.
  WHAMM/WAS binds ACTR2 group and ACTB group.
  ACTR2 group binds ACTB group.

Genes:
  CDK4 (142002927): (RefSeq) cyclin-dependent kinase 4 isoform X1 [K02089; EC 2.7.11.22]
  PPP2R1A (142003737): serine/threonine-protein phosphatase 2A regulatory subunit A [K03456]
  PARD3 (142008090): partitioning defective protein 3 [K04237]
  PRKACA (142002960): (RefSeq) cAMP-dependent protein kinase catalytic subunit alpha isoform X1 [K04345; EC 2.7.11.11]
  PRKACB (142017429): (RefSeq) cAMP-dependent protein kinase catalytic subunit beta isoform X1 [K04345; EC 2.7.11.11]
  RAP1A (142002067): Ras-related protein Rap-1A [K04353]
  PPP2R2A (142004152): serine/threonine-protein phosphatase 2A regulatory subunit B [K04354]
  PPP2R2C (142012387): serine/threonine-protein phosphatase 2A regulatory subunit B [K04354]
  PPP2R2D (142016173): serine/threonine-protein phosphatase 2A regulatory subunit B [K04354]
  PPP2R2B (142021068): serine/threonine-protein phosphatase 2A regulatory subunit B [K04354]
  PPP2CB (142012871): (RefSeq) serine\/threonine-protein phosphatase 2A catalytic subunit beta isoform [K04382; EC 3.1.3.16]
  RAC1 (142021470): Ras-related C3 botulinum toxin substrate 1 [K04392]
  CDC42 (142001063): cell division control protein 42 [K04393]
  MAP3K1 (142013755): mitogen-activated protein kinase kinase kinase 1 [K04416; EC 2.7.11.25]
  MAP3K5 (142011296): (RefSeq) mitogen-activated protein kinase kinase kinase 5 isoform X1 [K04426; EC 2.7.11.25]
  MAP2K7 (142002921): (RefSeq) dual specificity mitogen-activated protein kinase kinase 7 isoform X1 [K04431; EC 2.7.12.2]
  MAPK10 (142012158): (RefSeq) mitogen-activated protein kinase 10 isoform X1 [K04440; EC 2.7.11.24]
  MAPK8 (142015932): (RefSeq) mitogen-activated protein kinase 8 isoform X1 [K04440; EC 2.7.11.24]
  MAPK9 (142021321): (RefSeq) mitogen-activated protein kinase 9 isoform X1 [K04440; EC 2.7.11.24]
  JUN (142017736): transcription factor AP-1 [K04448]
  CCND1 (142014598): G1/S-specific cyclin-D1 [K04503]
  RHOA (142019348): Ras homolog gene family, member A [K04513]
  142025092: Ras homolog gene family, member A [K04513]
  ROCK1 (142009379): (RefSeq) rho-associated protein kinase 1 isoform X1 [K04514; EC 2.7.11.39]
  PCNA (142004163): proliferating cell nuclear antigen [K04802]
  CACNA1D (142019339): voltage-dependent calcium channel L type alpha-1D [K04851]
  CFTR (142018907): (RefSeq) cystic fibrosis transmembrane conductance regulator [K05031; EC 5.6.1.6]
  ERBB2 (142002514): (RefSeq) receptor tyrosine-protein kinase erbB-2 isoform X1 [K05083; EC 2.7.10.1]
  MAGI1 (142019362): atrophin-1 interacting protein 3 (BAI1-associated protein 1) [K05631]
  142019544: actin beta/gamma 1 [K05692]
  142019622: actin beta/gamma 1 [K05692]
  ACTB (142021888): actin beta/gamma 1 [K05692]
  ACTG1 (142023379): actin beta/gamma 1 [K05692]
  ACTL8 (142025569): actin beta/gamma 1 [K05692]
  ACTN1 (142014526): actinin alpha 1/4 [K05699]
  ACTN4 (142024720): actinin alpha 1/4 [K05699]
  AFDN (142011195): afadin [K05702]
  SRC (142022358): (RefSeq) proto-oncogene tyrosine-protein kinase Src isoform X1 [K05704; EC 2.7.10.2]
  ITGB1 (142008088): (RefSeq) integrin beta-1 isoform X1 [K05719]
  TIAM1 (142014479): T-lymphoma invasion and metastasis-inducing protein 1 [K05731]
  WAS (142025057): Wiskott-Aldrich syndrome protein [K05747]
  ARPC5 (142017937): actin related protein 2/3 complex, subunit 5 [K05754]
  ARPC5L (142023846): actin related protein 2/3 complex, subunit 5 [K05754]
  ARPC4 (142018928): actin related protein 2/3 complex, subunit 4 [K05755]
  ARPC3 (142022521): actin related protein 2/3 complex, subunit 3 [K05756]
  ARPC1B (142021488): actin related protein 2/3 complex, subunit 1A/1B [K05757]
  ARPC1A (142021594): actin related protein 2/3 complex, subunit 1A/1B [K05757]
  ARPC2 (142017117): actin related protein 2/3 complex, subunit 2 [K05758]
  RDX (142008095): radixin [K05762]
  MSN (142020417): moesin [K05763]
  PRKCI (142018434): (RefSeq) protein kinase C iota type [K06069; EC 2.7.11.13]
  CLDN19 (142001018): (RefSeq) claudin-19 [K06087]
  142001267: claudin-7-like [K06087]
  CLDN25 (142001631): (RefSeq) claudin-25 [K06087]
  CLDN7 (142005661): (RefSeq) claudin-7 [K06087]
  CLDN10 (142005797): (RefSeq) claudin-10 isoform X1 [K06087]
  CLDN15 (142005950): (RefSeq) claudin-15 [K06087]
  142006844: claudin-34-like [K06087]
  142006845: claudin-34-like [K06087]
  CLDN14 (142006918): (RefSeq) claudin-14 [K06087]
  142006936: LOW QUALITY PROTEIN: claudin-8-like [K06087]
  CLDN12 (142008896): (RefSeq) claudin-12 [K06087]
  142009354: claudin-34-like [K06087]
  142010799: claudin-8-like [K06087]
  CLDN20 (142011238): (RefSeq) claudin-20 [K06087]
  CLDN22 (142012056): (RefSeq) claudin-22 [K06087]
  142012199: claudin-23-like [K06087]
  142015055: claudin-9-like [K06087]
  142015057: claudin-6-like [K06087]
  CLDN1 (142018296): (RefSeq) claudin-1 [K06087]
  CLDN16 (142018372): (RefSeq) claudin-16 [K06087]
  CLDN18 (142018425): (RefSeq) claudin-18 [K06087]
  CLDN11 (142018426): (RefSeq) claudin-11 [K06087]
  142018431: claudin-19-like [K06087]
  CLDN2 (142020324): (RefSeq) claudin-2 [K06087]
  CLDN5 (142022494): (RefSeq) claudin-5 [K06087]
  CLDN3 (142023039): (RefSeq) claudin-3 [K06087]
  142023066: claudin-4-like [K06087]
  CLDN4 (142023110): (RefSeq) claudin-4 [K06087]
  142025537: claudin-16-like [K06087]
  142002128: occludin [K06088]
  OCLN (142013146): occludin [K06088]
  F11R (142003604): (RefSeq) junctional adhesion molecule A [K06089]
  CRB3 (142003410): crumbs 3 [K06090]
  PALS1 (142014543): MAGUK p55 subfamily member 5 [K06091]
  PATJ (142017409): InaD-like protein [K06092]
  PARD6G (142009461): partitioning defective protein 6 [K06093]
  PARD6A (142020590): partitioning defective protein 6 [K06093]
  PARD6B (142022082): partitioning defective protein 6 [K06093]
  LLGL1 (142021590): lethal(2) giant larvae protein [K06094]
  LLGL2 (142023453): lethal(2) giant larvae protein [K06094]
  MPDZ (142013482): multiple PDZ domain protein [K06095]
  TJP3 (142002184): tight junction protein 3 [K06097]
  TJP2 (142013437): tight junction protein 2 [K06098]
  YBX3 (142017395): cold shock domain protein A [K06099]
  SYMPK (142024539): symplekin [K06100]
  CGN (142003867): cingulin [K06102]
  AMOTL1 (142007634): angiomotin like [K06104]
  AMOTL2 (142018525): angiomotin like [K06104]
  TJAP1 (142010995): tight junction protein 4 [K06105]
  142007573: cortactin [K06106]
  CTTN (142014602): cortactin [K06106]
  RAB13 (142003839): Ras-related protein Rab-13 [K06109]
  VASP (142024310): vasodilator-stimulated phosphoprotein [K06274]
  142024621: antigen-presenting glycoprotein CD1d1-like [K06448]
  142024702: antigen-presenting glycoprotein CD1d1-like [K06448]
  142025132: antigen-presenting glycoprotein CD1d-like isoform X1 [K06448]
  JAM2 (142014585): (RefSeq) junctional adhesion molecule B isoform X1 [K06735]
  JAM3 (142001518): junctional adhesion molecule 3 [K06785]
  IGSF5 (142006913): junctional adhesion molecule 4 [K06786]
  PRKAA1 (142013788): (RefSeq) 5'-AMP-activated protein kinase catalytic subunit alpha-1 [K07198; EC 2.7.11.31]
  PRKAA2 (142017445): (RefSeq) 5'-AMP-activated protein kinase catalytic subunit alpha-2 isoform X1 [K07198; EC 2.7.11.31]
  PRKAB2 (142017700): 5'-AMP-activated protein kinase, regulatory beta subunit [K07199]
  PRKAB1 (142022798): 5'-AMP-activated protein kinase, regulatory beta subunit [K07199]
  PRKAG1 (142002958): 5'-AMP-activated protein kinase, regulatory gamma subunit [K07200]
  PRKAG2 (142008128): 5'-AMP-activated protein kinase, regulatory gamma subunit [K07200]
  PRKAG3 (142016983): 5'-AMP-activated protein kinase, regulatory gamma subunit [K07200]
  STK11 (142002428): (RefSeq) serine\/threonine-protein kinase STK11 isoform X1 [K07298; EC 2.7.11.1]
  RAB8A (142002154): Ras-related protein Rab-8A [K07901]
  RAB8B (142019901): Ras-related protein Rab-8B [K07902]
  EZR (142011225): ezrin [K08007]
  RAPGEF2 (142012589): Rap guanine nucleotide exchange factor 2 [K08018]
  RAPGEF6 (142020980): Rap guanine nucleotide exchange factor 6 [K08020]
  RUNX1 (142014208): runt-related transcription factor 1 [K08367]
  GATA4 (142011654): GATA-binding protein 4 [K09183]
  HSPA4 (142021221): heat shock 70kDa protein 4 [K09489]
  MYL2 (142022528): myosin regulatory light chain 2 [K10351]
  MYH9 (142020516): myosin heavy chain 9/10/11/14 [K10352]
  MYH11 (142021924): myosin heavy chain 9/10/11/14 [K10352]
  MYH10 (142023387): myosin heavy chain 9/10/11/14 [K10352]
  142025196: myosin heavy chain 9/10/11/14 [K10352]
  NEDD4 (142019472): E3 ubiquitin-protein ligase NEDD4 isoform X1 [K10591; EC 2.3.2.26]
  DLG2 (142007013): discs large protein 2 [K12075]
  DLG1 (142018471): disks large protein 1 [K12076]
  142003462: myosin light chain 6 [K12751]
  MYL6 (142003463): myosin light chain 6 [K12751]
  MYL9 (142022404): myosin regulatory light chain 9 [K12755]
  ARHGEF2 (142003665): Rho guanine nucleotide exchange factor 2 [K12791]
  NEDD4L (142013838): E3 ubiquitin-protein ligase NEDD4-like isoform X1 [K13305; EC 2.3.2.26]
  NHERF1 (142023531): sodium/hydrogen exchange regulatory cofactor NHE-RF1 [K13365]
  SCRIB (142008998): protein scribble [K16175]
  NF2 (142022874): merlin [K16684]
  142022945: merlin [K16684]
  AMOT (142019987): angiomotin [K16819]
  ACTR2 (142010878): actin-related protein 2 [K17260]
  142019062: actin-related protein 2 [K17260]
  OCEL1 (142002294): MARVEL domain-containing protein 2 [K17291]
  MARVELD2 (142013145): MARVEL domain-containing protein 2 [K17291]
  ROCK2 (142011565): (RefSeq) rho-associated protein kinase 2 [K17388; EC 2.7.11.39]
  PRKCE (142010956): (RefSeq) protein kinase C epsilon type [K18050; EC 2.7.11.13]
  ACTR3B (142008938): actin-related protein 3 [K18584]
  ACTR3 (142016899): actin-related protein 3 [K18584]
  PRKCZ (142000940): (RefSeq) protein kinase C zeta type isoform X1 [K18952; EC 2.7.11.13]
  WHAMM (142019532): WASP homolog-associated protein with actin, membranes and microtubules [K20479]
  ARHGAP17 (142021916): Rho GTPase-activating protein 17 [K20638]
  ARHGEF18 (142002454): A-kinase anchor protein 18 [K21066]
  MICALL2 (142021790): MICAL-like protein 2 [K21068]
  DLG3 (142020362): discs large protein 3 [K21098]
  142008679: MARVEL domain-containing protein 3 [K21099]
  MARVELD3 (142020931): MARVEL domain-containing protein 3 [K21099]
  POPDC3 (142011410): blood vessel epicardial substance [K21108]
  MPP4 (142016715): MAGUK p55 subfamily member 4 [K21109]
  CGNL1 (142019411): cingulin-like protein 1 [K21110]
  142008724: band 4.1-like protein 4B [K21111]
  SYNPO (142020975): synaptopodin [K21112]
